# Two-component system - Alicycliphilus denitrificans BC
KEGG pathway adn02020
Organism: Alicycliphilus denitrificans BC (Prokaryotes > Bacteria > Betaproteobacteria > Alicycliphilus)
Derived from the reference map by orthology, which does not show that the pathway is active here.
Class: Environmental Information Processing > Signal transduction

Two-component signal transduction systems enable bacteria to sense, respond, and adapt to changes in their environment or in their intracellular state. Each two-component system consists of a sensor protein-histidine kinase (HK) and a response regulator (RR). In the prototypical two-component pathway, the sensor HK phosphorylates its own conserved His residue in response to a signal(s) in the environment. Subsequently, the phosphoryl group of HK is transferred onto a specific Asp residue on the RR. The activated RR can then effect changes in cellular physiology, often by regulating gene expression. Two-component pathways thus often enable cells to sense and respond to stimuli by inducing changes in transcription.

Interactions and regulation (reference wiring, genes placed by orthology)
Key: -> activation, -| inhibition, => induced expression, =| repressed expression, --- binding, -+- dissociation, ..> indirect effect, -/- lost interaction, ... state change.
Orthophosphate is linked to Alide_2484 [phoR] (relation type not given)
Alide_2484 [phoR] -> Alide_2485 [phoB] (phosphorylation)
Nitrate/Nitrite is linked to Alide_0504 [narX] (relation type not given)
Alide_0504 [narX] -> Alide_0505 [narL] (phosphorylation)
Alide_0505 [narL] => Alide_0508 [narG]; Alide_0509 [narH]; Alide_0510 [narJ]; Alide_0511 [narI]
Potassium cation is linked to Alide_1312 [envZ] (relation type not given)
Alide_1312 [envZ] -> Alide_1313 [ompR] (phosphorylation)
Copper is linked to Alide_0228 [cusS]/Alide_2742 [cusS] (relation type not given)
Alide_0228 [cusS]/Alide_2742 [cusS] -> Alide_2741 [cusR]/Alide_0227 [cusR] (phosphorylation)
Alide_2741 [cusR]/Alide_0227 [cusR] => Alide_2737 [cusF]; Alide_2727 [cusB]; Alide_2726 [cusA]
Potassium cation -> Alide_3009 [kdpD]
Alide_3009 [kdpD] -> Alide_3008 [kdpE] (phosphorylation)
Alide_3008 [kdpE] => Alide_3012 [kdpA]; Alide_3011 [kdpB]; Alide_3010 [kdpC]
Alide_1911 [tctE]/Alide_2295 [tctE] -> Alide_1912 [tctD]/Alide_2294 [tctD] (phosphorylation)
Alide_1912 [tctD]/Alide_2294 [tctD] => Alide_1915 [tctA]/Alide_3644 [tctA]/Alide_1160 [tctA]; Alide_1914 [tctB]/Alide_3645 [tctB]; Alide_2296 [tctC] group (Alide_2296 [tctC], Alide_1913 [tctC], Alide_3825 [tctC], Alide_2593 [tctC])
Alide_2613 [glnD] -> Alide_1754 [glnB]
Alide_1754 [glnB] -> Alide_3016 [glnL]
Alide_3016 [glnL] -> Alide_3015 [glnG] (phosphorylation)
Alide_3015 [glnG] => Alide_3018 [glnA]
Nitrogen is linked to Alide_3016 [glnL] and Alide_0467 [ntrY] (relation type not given)
Alide_0467 [ntrY] -> Alide_0468 [ntrX] (phosphorylation)
Alide_3658 [pilS] -> the complex of Alide_3659 [pilR] + Alide_4081 [rpoN] (phosphorylation)
the complex of Alide_3659 [pilR] + Alide_4081 [rpoN] => Alide_4260 [pilA]
the complex of Alide_3630 [pilJ] + Alide_3629 [chpA] + Alide_3631 [pilI] -> Alide_3633 [pilG]; Alide_3632 [pilH] (phosphorylation)
the complex of Alide_3840 [cheA] + Alide_3200 [aer] group (Alide_3200 [aer], Alide_4072 [mcp], Alide_0038 [mcp], Alide_3110 [mcp], Alide_4079 [mcp], Alide_1750 [mcp], Alide_4052 [mcp], Alide_3348 [mcp]) + Alide_3839 [cheW]/Alide_1749 [cheW] -> Alide_3841 [cheY]/Alide_3868 [cheY]; Alide_3836 [cheB] (phosphorylation)
Alide_3836 [cheB] -| Alide_3200 [aer] group (demethylation)
Alide_3838 [cheR] -> Alide_3200 [aer] group (methylation)
Succinate/Fumarate is linked to Alide_4240 [dctS] (relation type not given)
Alide_4240 [dctS] -> Alide_4239 [dctR] (phosphorylation)
Alide_4239 [dctR] => Alide_2585 [dctM]/Alide_0691 [dctM]/Alide_2345 [dctM]
Tetrathionate is linked to Alide_0967 [ttrS] (relation type not given)
Alide_3224 [algZ] -> Alide_1305 [algR] (phosphorylation)
Alide_1990 [regB] -> Alide_1989 [regA] (phosphorylation)
Alide_1989 [regA] => Alide_3678 [CYC]/Alide_3343 [CYC]/Alide_4610 [CYC]; Alide_0903 [UQCRFS1]; Alide_0904 [CYTB]; Alide_0905 [CYC1]; Alide_2815 [ccoN]/Alide_3328 [ccoN]; Alide_2816 [ccoO]/Alide_3327 [ccoO]; Alide_3326 [ccoQ]; Alide_3325 [ccoP]; Alide_2141 [cydA]; Alide_2142 [cydB]
Alide_3876 [flgM] -| Alide_3874 [fliA]

Genes
Alide_2484: phosphate regulon sensor kinase PhoR [K07636; EC 2.7.13.3]
Alide_2485: phosphate regulon transcriptional regulatory protein PhoB [K07657]
Alide_3049: Alkaline phosphatase [K01113; EC 3.1.3.1]
Alide_2490: phosphate ABC transporter, periplasmic phosphate-binding protein [K02040]
Alide_1312: ATP-binding region ATPase domain protein [K07638; EC 2.7.13.3]
Alide_1313: response regulator receiver [K07659]
Alide_3619: protease Do [K04771; EC 3.4.21.107]
Alide_3177: protease Do [K04771; EC 3.4.21.107]
Alide_3061: efflux transporter, RND family, MFP subunit [K07799]
Alide_3060: acriflavin resistance protein [K07788]
Alide_3059: acriflavin resistance protein [K07789]
Alide_0228: heavy metal sensor kinase [K07644; EC 2.7.13.3]
Alide_2742: heavy metal sensor kinase [K07644; EC 2.7.13.3]
Alide_2741: heavy metal response regulator [K07665]
Alide_0227: heavy metal response regulator [K07665]
Alide_2737: hypothetical protein [K07810]
Alide_2727: efflux transporter, RND family, MFP subunit [K07798]
Alide_2726: heavy metal efflux pump, CzcA family [K07787]
Alide_2808: flagellar transcriptional activator [K02403]
Alide_2809: flagellar transcriptional activator FlhC [K02402]
Alide_3862: flagellin domain protein [K02406]
Alide_3863: flagellin domain protein [K02406]
Alide_3874: RNA polymerase sigma factor, FliA/WhiG family [K02405]
Alide_3866: MotA/TolQ/ExbB proton channel [K02556]
Alide_3009: Osmosensitive K channel His kinase sensor [K07646; EC 2.7.13.3]
Alide_3008: response regulator receiver [K07667]
Alide_3012: potassium-transporting ATPase, A subunit [K01546]
Alide_3011: K+-transporting ATPase, B subunit [K01547; EC 7.2.2.6]
Alide_3010: potassium-transporting ATPase, C subunit [K01548]
Alide_1911: Two-component sensor kinase domain-containing protein [K07649; EC 2.7.13.3]
Alide_2295: Two-component sensor kinase domain-containing protein [K07649; EC 2.7.13.3]
Alide_1912: response regulator receiver [K07774]
Alide_2294: response regulator receiver [K07774]
Alide_1915: protein of unknown function DUF112 transmembrane [K07793]
Alide_3644: protein of unknown function DUF112 transmembrane [K07793]
Alide_1160: protein of unknown function DUF112 transmembrane [K07793]
Alide_1914: hypothetical protein [K07794]
Alide_3645: hypothetical protein [K07794]
Alide_2296: hypothetical protein [K07795]
Alide_1913: hypothetical protein [K07795]
Alide_3825: hypothetical protein [K07795]
Alide_2593: hypothetical protein [K07795]
Alide_3479: cytochrome oxidase assembly [K02259; EC 1.17.99.9]
Alide_3606: cytochrome oxidase assembly protein [K02259; EC 1.17.99.9]
Alide_0001: chromosomal replication initiator protein DnaA [K02313]
Alide_0523: Citryl-CoA lyase [K01644; EC 4.1.3.34]
Alide_0529: Citryl-CoA lyase [K01644; EC 4.1.3.34]
Alide_0157: Citryl-CoA lyase [K01644; EC 4.1.3.34]
Alide_2925: HpcH/HpaI aldolase [K01644; EC 4.1.3.34]
Alide_2984: Citryl-CoA lyase [K01644; EC 4.1.3.34]
Alide_3742: Citryl-CoA lyase [K01644; EC 4.1.3.34]
Alide_3391: HpcH/HpaI aldolase [K01644; EC 4.1.3.34]
Alide_3224: histidine kinase internal region protein [K08082; EC 2.7.13.3]
Alide_1305: response regulator receiver [K08083]
Alide_0504: ATP-binding region ATPase domain protein [K07673; EC 2.7.13.3]
Alide_0505: response regulator receiver [K07684]
Alide_0508: nitrate reductase, alpha subunit [K00370; EC 1.7.5.1, 1.7.99.-]
Alide_0509: nitrate reductase, beta subunit [K00371; EC 1.7.5.1, 1.7.99.-]
Alide_0511: respiratory nitrate reductase, gamma subunit [K00374; EC 1.7.5.1, 1.7.99.-]
Alide_0510: nitrate reductase molybdenum cofactor assembly chaperone [K00373]
Alide_3844: response regulator receiver [K07689]
Alide_3442: response regulator receiver [K07689]
Alide_2613: protein-P-II uridylyltransferase [K00990; EC 2.7.7.59]
Alide_1754: nitrogen regulatory protein P-II [K04751]
Alide_3016: ATP-binding region ATPase domain protein [K07708; EC 2.7.13.3]
Alide_3015: nitrogen regulation protein NR(I) [K07712]
Alide_3018: glutamine synthetase, type I [K01915; EC 6.3.1.2]
Alide_0467: ATP-binding region ATPase domain protein [K13598; EC 2.7.13.3]
Alide_0468: response regulator receiver [K13599]
Alide_0168: acetyl-CoA acetyltransferase [K00626; EC 2.3.1.9]
Alide_2705: acetyl-CoA acetyltransferase [K00626; EC 2.3.1.9]
Alide_2936: acetyl-CoA acetyltransferase [K00626; EC 2.3.1.9]
Alide_3761: acetyl-CoA acetyltransferase [K00626; EC 2.3.1.9]
Alide_3830: acetyl-CoA acetyltransferase [K00626; EC 2.3.1.9]
Alide_3281: acetyl-CoA acetyltransferase [K00626; EC 2.3.1.9]
Alide_2635: acetyl-CoA acetyltransferase [K00626; EC 2.3.1.9]
Alide_1564: acetyl-CoA acetyltransferase [K00626; EC 2.3.1.9]
Alide_2185: acetyl-CoA acetyltransferase [K00626; EC 2.3.1.9]
Alide_2262: acetyl-CoA acetyltransferase [K00626; EC 2.3.1.9]
Alide_3913: acetyl-CoA acetyltransferase [K00626; EC 2.3.1.9]
Alide_1599: acetyl-CoA acetyltransferase [K00626; EC 2.3.1.9]
Alide_4089: sodium:dicarboxylate symporter [K11103]
Alide_3658: ATP-binding region ATPase domain protein [K02668; EC 2.7.13.3]
Alide_3659: sigma-54 factor interaction domain-containing protein [K02667]
Alide_4081: RNA polymerase sigma-54 factor, RpoN [K03092]
Alide_4260: type IV pilin structural subunit [K02650]
Alide_3838: Protein-glutamate O-methyltransferase [K00575; EC 2.1.1.80]
Alide_4072: chemotaxis sensory transducer [K03406]
Alide_0038: chemotaxis sensory transducer [K03406]
Alide_3110: chemotaxis sensory transducer [K03406]
Alide_4079: chemotaxis sensory transducer [K03406]
Alide_1750: chemotaxis sensory transducer [K03406]
Alide_4052: chemotaxis sensory transducer [K03406]
Alide_3348: chemotaxis sensory transducer [K03406]
Alide_3200: PAS sensor protein [K03776]
Alide_3839: CheW domain protein [K03408]
Alide_1749: CheW domain protein [K03408]
Alide_3840: CheW domain protein [K03407; EC 2.7.13.3]
Alide_3841: response regulator receiver [K03413]
Alide_3868: response regulator receiver [K03413]
Alide_3836: Protein-glutamate methylesterase [K03412; EC 3.1.1.61, 3.5.1.44]
Alide_3630: chemotaxis sensory transducer [K02660]
Alide_3631: CheW domain protein [K02659]
Alide_3629: response regulator receiver [K06596]
Alide_3633: response regulator receiver [K02657]
Alide_3632: response regulator receiver [K02658]
Alide_2188: PAS sensor protein [K13587; EC 2.7.13.3]
Alide_4240: PAS sensor protein [K11711; EC 2.7.13.3]
Alide_4239: response regulator receiver [K11712]
Alide_2585: TRAP dicarboxylate transporter, DctM subunit [K11690]
Alide_0691: TRAP dicarboxylate transporter, DctM subunit [K11690]
Alide_2345: TRAP dicarboxylate transporter, DctM subunit [K11690]
Alide_0967: ATP-binding region ATPase domain protein [K13040; EC 2.7.13.3]
Alide_0968: response regulator receiver [K14987]
Alide_0697: ABC transporter related protein [K10004; EC 7.4.2.1]
Alide_0696: polar amino acid ABC transporter, inner membrane subunit [K10002]
Alide_0695: polar amino acid ABC transporter, inner membrane subunit [K10003]
Alide_0694: extracellular solute-binding protein family 3 [K10001]
Alide_4404: extracellular solute-binding protein family 3 [K10001]
Alide_1735: extracellular solute-binding protein family 3 [K10001]
Alide_1778: cyclic nucleotide-binding protein [K10914]
Alide_4402: cyclic nucleotide-binding protein [K10914]
Alide_0549: cyclic nucleotide-binding protein [K10914]
Alide_0492: cyclic nucleotide-binding protein [K10914]
Alide_1143: cyclic nucleotide-binding protein [K10914]
Alide_1880: Glutaminase, core [K01425; EC 3.5.1.2]
Alide_1990: ATP-binding region ATPase domain protein [K15011; EC 2.7.13.3]
Alide_1989: response regulator receiver [K15012]
Alide_0903: ubiquinol-cytochrome c reductase, iron-sulfur subunit [K00411; EC 7.1.1.8]
Alide_0904: Cytochrome b/b6 domain protein [K00412]
Alide_0905: cytochrome c1 [K00413]
Alide_3678: cytochrome c class I [K08738]
Alide_3343: cytochrome c class I [K08738]
Alide_4610: cytochrome c class I [K08738]
Alide_2815: Cytochrome-c oxidase [K00404; EC 7.1.1.9]
Alide_3328: cytochrome c oxidase, cbb3-type, subunit I [K00404; EC 7.1.1.9]
Alide_2816: cytochrome C oxidase mono-heme subunit/FixO [K00405]
Alide_3327: cytochrome c oxidase, cbb3-type, subunit II [K00405]
Alide_3326: Cbb3-type cytochrome oxidase component [K00407]
Alide_3325: cytochrome c oxidase, cbb3-type, subunit III [K00406]
Alide_2141: cytochrome bd ubiquinol oxidase subunit I [K00425; EC 7.1.1.7]
Alide_2142: cytochrome d ubiquinol oxidase, subunit II [K00426; EC 7.1.1.7]
Alide_2302: outer membrane efflux protein [K12340]
Alide_1581: type I secretion outer membrane protein, TolC family [K12340]
Alide_0736: polysaccharide export protein, PEP-CTERM sytem-associated [K01991]
Alide_0748: UDP-N-acetylglucosamine 2-epimerase [K01791; EC 5.1.3.14]
Alide_0749: nucleotide sugar dehydrogenase [K02472; EC 1.1.1.336]
Alide_3876: Anti-sigma-28 factor FlgM family protein [K02398]
